One subsystem of EMBL GEMs Kitasatospora purpeofusca NRRL B 1817, a genome-scale metabolic model of Kitasatospora purpeofusca NRRL B 1817: 6 reactions and 4 genes.
The model file names no subsystems; reactions are grouped by the subsystem or pathway that their identifiers have in BiGG, VMH, KEGG or MetaCyc, so a group may be only a fragment of its pathway.

- (R)-2,3-Dihydroxy-3-methylpentanoate -> H2O + R 2 Oxo 3 methylpentanoate in the cytosol. Dihydroxy acid dehydratase  2 3 dihydroxy 3 methylpentanoate, no gene assigned.
- H2O + L-Isoleucine + NAD+ <-> H+ + NADH + Ammonium + R 2 Oxo 3 methylpentanoate in the cytosol. Isoleucine dehydrogenase (EC 1.4.1.20, 1.4.1.9), encoded by WP_030392261.1.
- Reduced glutathione + H2O <-> Cys-Gly + L-Glutamate in the extracellular space. Gamma glutamyltransferase (EC 3.4.19, 3.4.19.13), encoded by WP_030392065.1.
- H2O + 4-Imidazolone-5-propanoate -> N-Formimidoyl-L-glutamate in the cytosol. Imidazolonepropionase (EC 3.5.2, 3.5.2.7), encoded by WP_030393448.1.
- H2O + S-Ribosyl-L-homocysteine -> L-Homocysteine + D-Ribose in the cytosol. 5 deoxyribos 5 ylhomocysteinase (EC 4.4.1.21), no gene assigned.
- L-Cysteine + H2O -> H+ + Hydrogen sulfide + Ammonium + Pyruvate in the cytosol. Tryptophanase  L cysteine (EC 4.4.1.1, 4.4.1.28, 4.4.1.8), encoded by WP_030393093.1.

Subsystem: Amino acids and related molecules